Organism: Jiella endophytica. Proteins placed by automatic annotation (unreviewed entries).

Sub-pathway: CO(2) and NH(3) from urea (urease route)
Step 1 of 1: urease (EC 3.5.1.5). Genes: ureB (E3C22_21255, A0A4Y8RAK9), ureC (E3C22_21240, A0A4Y8RBF3), ureA (E3C22_06640, A0A4Y8RQI0)
  urea + 2 H2O + H(+) = hydrogencarbonate + 2 NH4(+) [RHEA:20557]

Pathway: urea degradation (nitrogen metabolism) in Jiella endophytica.
